A KEGG organism pathway
Organism: Musca domestica (house fly) (Eukaryotes > Animals > Insects > Diptera)
The steps and any description are KEGG's general ones. This genome's genes are matched to them by orthology.

[Reactions]
Phenylpyruvate <=> L-Phenylalanine. L-Phenylalanine + 2-Oxoglutarate <=> Phenylpyruvate + L-Glutamate (R00694, EC 2.6.1.1, 2.6.1.5). Catalysed by tyrosine aminotransferase: Tat (101888064); aspartate aminotransferase, cytoplasmic: Got1 (101892419); aspartate aminotransferase, mitochondrial: Got2 (101899900).
3-(4-Hydroxyphenyl)pyruvate <=> L-Tyrosine. L-Tyrosine + 2-Oxoglutarate <=> 3-(4-Hydroxyphenyl)pyruvate + L-Glutamate (R00734, EC 2.6.1.1, 2.6.1.5). Catalysed by tyrosine aminotransferase: Tat; aspartate aminotransferase, cytoplasmic: Got1; aspartate aminotransferase, mitochondrial: Got2.
L-Phenylalanine => L-Tyrosine. Tetrahydrobiopterin + L-Phenylalanine + Oxygen <=> Dihydrobiopterin + L-Tyrosine + H2O (R01795, EC 1.14.16.1). Catalysed by phenylalanine-4-hydroxylase: 101888256.

Name of this pathway: Phenylalanine, tyrosine and tryptophan biosynthesis - Musca domestica (house fly)
KEGG pathway mde00400
Class: Metabolism > Amino acid metabolism
